Malonyl-CoA biosynthesis in Paraburkholderia atlantica

Class: Lipid metabolism. Proteins placed by automatic annotation (unreviewed entries).

Sub-pathway: malonyl-CoA from acetyl-CoA
Step 1 of 1: biotin carboxylase (EC 6.3.4.14). Genes: HDG40_006108 (D5WDA5)
  N(6)-biotinyl-L-lysyl-[protein] + hydrogencarbonate + ATP = N(6)-carboxybiotinyl-L-lysyl-[protein] + ADP + phosphate + H(+) [RHEA:13501]
Step 1 of 1: acetyl-CoA carboxytransferase (EC 2.1.3.15). Genes: accA (HDG40_003416, D5W8Y9), accD (HDG40_000893, D5WEM9)
  N(6)-carboxybiotinyl-L-lysyl-[protein] + acetyl-CoA = N(6)-biotinyl-L-lysyl-[protein] + malonyl-CoA [RHEA:54728]
